L-methionine biosynthesis via de novo pathway in Streptococcus rubneri

Class: Amino-acid biosynthesis. Proteins placed by automatic annotation (unreviewed entries).

Sub-pathway: L-homoserine from L-aspartate
Step 1 of 3: aspartate kinase (EC 2.7.2.4). Genes: E5S68_09425 (A0A4Z1DUN7)
  L-aspartate + ATP = 4-phospho-L-aspartate + ADP [RHEA:23776]
Step 2 of 3: aspartate-semialdehyde dehydrogenase (EC 1.2.1.11). Genes: asd (E5S68_02580, A0A4Z1DVB4)
  L-aspartate 4-semialdehyde + phosphate + NADP(+) = 4-phospho-L-aspartate + NADPH + H(+) [RHEA:24284]
Step 3 of 3: homoserine dehydrogenase (EC 1.1.1.3). Genes: E5S68_04265 (A0A4Z1DU28)
  L-homoserine + NADP(+) = L-aspartate 4-semialdehyde + NADPH + H(+) [RHEA:15761]

Sub-pathway: L-methionine from L-homocysteine (MetE route)
Step 1 of 1: 5-methyltetrahydropteroyltriglutamate--homocysteine S-methyltransferase (EC 2.1.1.14). Genes: metE (E5S68_06195, A0A4Z1DUY7)
  5-methyltetrahydropteroyltri-L-glutamate + L-homocysteine = tetrahydropteroyltri-L-glutamate + L-methionine [RHEA:21196]

Sub-pathway: O-acetyl-L-homoserine from L-homoserine
Step 1 of 1: homoserine O-acetyltransferase (EC 2.3.1.31). Genes: metAA (E5S68_01905, A0A4Z1DU71)
  L-homoserine + acetyl-CoA = O-acetyl-L-homoserine + CoA [RHEA:13701]
